# Monobactam biosynthesis - Flavobacterium acetivorans
KEGG pathway fav00261
Organism: Flavobacterium acetivorans (Prokaryotes > Bacteria > Bacteroidota > Flavobacterium)
Genes are placed on KEGG's reference pathway by orthology. The organism may not use every step.
Only part of this genome's gene assignments is listed here.
Class: Metabolism > Biosynthesis of other secondary metabolites

Monobactams are beta-lactam antibiotics containing a monocyclic beta-lactam nucleus, which is structurally different from penicillin and cephalosporin core structures with another fused ring. This diagram shows biosynthesis of nocardicin A, a naturally occurring monobactam, via the pentapeptide formed by condensation of L-4-hydroxyphenylglycine (L-pHPG), L-arginine and L-serine. Other naturally occurring monobactams are also shown but the biosynthetic pathway is not yet fully characterized. Sulfazecin and other 3-aminomonobactamic acid derivatives are derived from serine or threonine, and tabtoxinine-beta-lactam is a phytotoxin. Aztreonam, a synthetic monobactam originally isolated as SQ 26,180 from Chromobacterium violaceum, is the first clinically used monobactam.

Reactions:
  L-Aspartate => 4-Phospho-L-aspartate. ATP + L-Aspartate <=> ADP + 4-Phospho-L-aspartate (R00480, EC 2.7.2.4). Catalysed by bifunctional aspartokinase / homoserine dehydrogenase 1: thrA (LNP19_02550), thrA (LNP19_09740).
  Sulfate => Adenylyl sulfate. ATP + Sulfate <=> Diphosphate + Adenylyl sulfate (R00529, EC 2.7.7.4). Catalysed by sulfate adenylyltransferase subunit 1: LNP19_02515.
  Pyruvate + L-Aspartate 4-semialdehyde => (2S,4S)-4-Hydroxy-2,3,4,5-tetrahydrodipicolinate. L-Aspartate 4-semialdehyde + Pyruvate <=> (2S,4S)-4-Hydroxy-2,3,4,5-tetrahydrodipicolinate + H2O (R10147, EC 4.3.3.7). Catalysed by 4-hydroxy-tetrahydrodipicolinate synthase: dapA (LNP19_13790).
  (2S,4S)-4-Hydroxy-2,3,4,5-tetrahydrodipicolinate => 2,3,4,5-Tetrahydrodipicolinate. 2,3,4,5-Tetrahydrodipicolinate + NAD+ + H2O <=> (2S,4S)-4-Hydroxy-2,3,4,5-tetrahydrodipicolinate + NADH + H+ (R04198, EC 1.17.1.8). Catalysed by 4-hydroxy-tetrahydrodipicolinate reductase: dapB (LNP19_00825).
  (2S,4S)-4-Hydroxy-2,3,4,5-tetrahydrodipicolinate => 2,3,4,5-Tetrahydrodipicolinate. 2,3,4,5-Tetrahydrodipicolinate + NADP+ + H2O <=> (2S,4S)-4-Hydroxy-2,3,4,5-tetrahydrodipicolinate + NADPH + H+ (R04199, EC 1.17.1.8). Catalysed by 4-hydroxy-tetrahydrodipicolinate reductase: dapB.
